Pathway: Riboflavin metabolism - Micromonospora sp. HM134
KEGG pathway mich00740
Organism: Micromonospora sp. HM134 (Prokaryotes > Bacteria > Actinomycetota > Micromonospora)
The steps and any description are KEGG's general ones. This genome's genes are matched to them by orthology.
Class: Metabolism > Metabolism of cofactors and vitamins

[Riboflavin biosynthesis, plants and bacteria, GTP => riboflavin/FMN/FAD (module M00125, complete in this genome)]
1. GTP => 2,5-Diamino-6-(5-phospho-D-ribosylamino)pyrimidin-4(3H)-one. GTP + 4 H2O <=> Formate + 2,5-Diamino-6-(5-phospho-D-ribosylamino)pyrimidin-4(3H)-one + 2 Orthophosphate (R00425, EC 3.5.4.25). Catalysed by GTP cyclohydrolase II: FJK98_15735; 3,4-dihydroxy 2-butanone 4-phosphate synthase / GTP cyclohydrolase II: FJK98_11050.
2. 2,5-Diamino-6-(5-phospho-D-ribosylamino)pyrimidin-4(3H)-one => 5-Amino-6-(5'-phosphoribosylamino)uracil. 2,5-Diamino-6-(5-phospho-D-ribosylamino)pyrimidin-4(3H)-one + H2O <=> 5-Amino-6-(5'-phosphoribosylamino)uracil + Ammonia (R03459, EC 3.5.4.26). Catalysed by diaminohydroxyphosphoribosylaminopyrimidine deaminase / 5-amino-6-(5-phosphoribosylamino)uracil reductase: ribD (FJK98_11035).
3. 5-Amino-6-(5'-phosphoribosylamino)uracil => 5-Amino-6-(5'-phospho-D-ribitylamino)uracil. 5-Amino-6-(5'-phospho-D-ribitylamino)uracil + NADP+ <=> 5-Amino-6-(5'-phosphoribosylamino)uracil + NADPH + H+ (R03458, EC 1.1.1.193). Catalysed by diaminohydroxyphosphoribosylaminopyrimidine deaminase / 5-amino-6-(5-phosphoribosylamino)uracil reductase: ribD.
4. 5-Amino-6-(5'-phospho-D-ribitylamino)uracil => 5-Amino-6-(1-D-ribitylamino)uracil. 5-Amino-6-(5'-phospho-D-ribitylamino)uracil + H2O <=> 5-Amino-6-(1-D-ribitylamino)uracil + Orthophosphate (R07280, EC 3.1.3.104). Catalysed by FMN hydrolase / 5-amino-6-(5-phospho-D-ribitylamino)uracil phosphatase: FJK98_30190.
5. New starting compound: D-Ribulose 5-phosphate => L-3,4-Dihydroxybutan-2-one 4-phosphate. D-Ribulose 5-phosphate <=> L-3,4-Dihydroxybutan-2-one 4-phosphate + Formate (R07281, EC 4.1.99.12). Catalysed by 3,4-dihydroxy 2-butanone 4-phosphate synthase / GTP cyclohydrolase II: FJK98_11050.
6. 5-Amino-6-(1-D-ribitylamino)uracil + L-3,4-Dihydroxybutan-2-one 4-phosphate => 6,7-Dimethyl-8-(D-ribityl)lumazine. 5-Amino-6-(1-D-ribitylamino)uracil + L-3,4-Dihydroxybutan-2-one 4-phosphate <=> 6,7-Dimethyl-8-(D-ribityl)lumazine + 2 H2O + Orthophosphate (R04457, EC 2.5.1.78). Catalysed by 6,7-dimethyl-8-ribityllumazine synthase: FJK98_11055.
7. 6,7-Dimethyl-8-(D-ribityl)lumazine => Riboflavin. 2 6,7-Dimethyl-8-(D-ribityl)lumazine <=> Riboflavin + 5-Amino-6-(1-D-ribitylamino)uracil (R00066, EC 2.5.1.9). Catalysed by riboflavin synthase: FJK98_11040.
8. Riboflavin => FMN. ATP + Riboflavin <=> ADP + FMN (R00549, EC 2.7.1.26). Catalysed by riboflavin kinase / FMN adenylyltransferase: FJK98_07815.
9. FMN => FAD. ATP + FMN <=> Diphosphate + FAD (R00161, EC 2.7.7.2). Catalysed by riboflavin kinase / FMN adenylyltransferase: FJK98_07815.

[Further reactions]
FMN => Riboflavin. FMN + H2O <=> Riboflavin + Orthophosphate (R00548, EC 3.1.3.102). Catalysed by FMN hydrolase / 5-amino-6-(5-phospho-D-ribitylamino)uracil phosphatase: FJK98_30190.
Reduced FMN => Dimethylbenzimidazole. Reduced FMN + Oxygen <=> Dimethylbenzimidazole + D-Erythrose 4-phosphate + H2O (R09083, EC 1.13.11.79). Catalysed by 5,6-dimethylbenzimidazole synthase: bluB (FJK98_13025).
Dimethylallyl phosphate + Reduced FMN => Prenylated FMNH2. Dimethylallyl phosphate + Reduced FMN <=> Prenylated FMNH2 + Orthophosphate (R11225, EC 2.5.1.129). Catalysed by flavin prenyltransferase: FJK98_01665.
FMN => Reduced FMN. Reduced FMN + NADP+ <=> FMN + NADPH + H+ (R05706, EC 1.5.1.38). Catalysed by FMN reductase: FJK98_11210.

[Compounds on the reference map, across all species]
FAD; GTP; FMN; D-Ribulose 5-phosphate; Dimethylallyl diphosphate; Riboflavin; Ribitol; Reduced riboflavin; 5-Amino-6-(5'-phosphoribosylamino)uracil; 2,5-Diamino-6-(5-phospho-D-ribosylamino)pyrimidin-4(3H)-one; FADH2; Prenol; Lumichrome; Reduced FMN; Dimethylbenzimidazole; 6,7-Dimethyl-8-(D-ribityl)lumazine; 5-Amino-6-(5'-phospho-D-ribitylamino)uracil; 5-Amino-6-(1-D-ribitylamino)uracil; 7-Hydroxy-6-methyl-8-ribityllumazine; L-3,4-Dihydroxybutan-2-one 4-phosphate; 2-Amino-5-formylamino-6-(5-phospho-D-ribosylamino)pyrimidin-4(3H)-one; 2,5-Diamino-6-(5-phospho-D-ribitylamino)pyrimidin-4(3H)-one; Dimethylallyl phosphate; Prenylated FMNH2

[Modules complete in this genome]
Riboflavin biosynthesis, plants and bacteria, GTP => riboflavin/FMN/FAD (M00125)

[Related pathways]
Pentose phosphate pathway; Pentose and glucuronate interconversions; Purine metabolism; Porphyrin metabolism; Terpenoid backbone biosynthesis
